Organism: Algoriella xinjiangensis. Proteins placed by automatic annotation (unreviewed entries).

Sub-pathway: alpha-ribazole from 5,6-dimethylbenzimidazole
Step 1 of 2: nicotinate-nucleotide--dimethylbenzimidazole phosphoribosyltransferase (EC 2.4.2.21). Genes: SAMN05421738_10259 (A0A1I4T5F7)
  5,6-dimethylbenzimidazole + nicotinate beta-D-ribonucleotide = alpha-ribazole 5'-phosphate + nicotinate + H(+) [RHEA:11196]

Pathway: alpha-ribazole biosynthesis (nucleoside biosynthesis) in Algoriella xinjiangensis.
